A KEGG organism pathway
Organism: Pseudaeromonas aegiceratis (Prokaryotes > Bacteria > other Gammaproteobacteria > Pseudaeromonas)
Genes are placed on KEGG's reference pathway by orthology. The organism may not use every step.

Reactions:
  L-Aspartate => 4-Phospho-L-aspartate. ATP + L-Aspartate <=> ADP + 4-Phospho-L-aspartate (R00480, EC 2.7.2.4). Catalysed by aspartate kinase: lysC (ABHF91_06115), ABHF91_13920; bifunctional aspartokinase / homoserine dehydrogenase 1: thrA (ABHF91_04945); bifunctional aspartokinase / homoserine dehydrogenase 2: ABHF91_01700.
  Sulfate => Adenylyl sulfate. ATP + Sulfate <=> Diphosphate + Adenylyl sulfate (R00529, EC 2.7.7.4). Catalysed by sulfate adenylyltransferase subunit 1: cysN (ABHF91_04710); sulfate adenylyltransferase subunit 2: cysD (ABHF91_04705).
  Pyruvate + L-Aspartate 4-semialdehyde => (2S,4S)-4-Hydroxy-2,3,4,5-tetrahydrodipicolinate. L-Aspartate 4-semialdehyde + Pyruvate <=> (2S,4S)-4-Hydroxy-2,3,4,5-tetrahydrodipicolinate + H2O (R10147, EC 4.3.3.7). Catalysed by 4-hydroxy-tetrahydrodipicolinate synthase: dapA (ABHF91_05770), dapA (ABHF91_14835).
  (2S,4S)-4-Hydroxy-2,3,4,5-tetrahydrodipicolinate => 2,3,4,5-Tetrahydrodipicolinate. 2,3,4,5-Tetrahydrodipicolinate + NAD+ + H2O <=> (2S,4S)-4-Hydroxy-2,3,4,5-tetrahydrodipicolinate + NADH + H+ (R04198, EC 1.17.1.8). Catalysed by 4-hydroxy-tetrahydrodipicolinate reductase: dapB (ABHF91_10945).
  (2S,4S)-4-Hydroxy-2,3,4,5-tetrahydrodipicolinate => 2,3,4,5-Tetrahydrodipicolinate. 2,3,4,5-Tetrahydrodipicolinate + NADP+ + H2O <=> (2S,4S)-4-Hydroxy-2,3,4,5-tetrahydrodipicolinate + NADPH + H+ (R04199, EC 1.17.1.8). Catalysed by 4-hydroxy-tetrahydrodipicolinate reductase: dapB.

Other genes on the map:
  ABHF91_10320: aspartate-semialdehyde dehydrogenase [K00133; EC 1.2.1.11]
  asd (ABHF91_12140): (GenBank) aspartate-semialdehyde dehydrogenase [K00133; EC 1.2.1.11]

The pathway described above: Monobactam biosynthesis - Pseudaeromonas aegiceratis
KEGG pathway pagi00261
Class: Metabolism > Biosynthesis of other secondary metabolites

Monobactams are beta-lactam antibiotics containing a monocyclic beta-lactam nucleus, which is structurally different from penicillin and cephalosporin core structures with another fused ring. This diagram shows biosynthesis of nocardicin A, a naturally occurring monobactam, via the pentapeptide formed by condensation of L-4-hydroxyphenylglycine (L-pHPG), L-arginine and L-serine. Other naturally occurring monobactams are also shown but the biosynthetic pathway is not yet fully characterized. Sulfazecin and other 3-aminomonobactamic acid derivatives are derived from serine or threonine, and tabtoxinine-beta-lactam is a phytotoxin. Aztreonam, a synthetic monobactam originally isolated as SQ 26,180 from Chromobacterium violaceum, is the first clinically used monobactam.
